L-histidine biosynthesis in Kordiimonas lacus

Class: Amino-acid biosynthesis. Proteins placed by automatic annotation (unreviewed entries).

Sub-pathway: L-histidine from 5-phospho-alpha-D-ribose 1-diphosphate
Step 1 of 9: ATP phosphoribosyltransferase (EC 2.4.2.17). Genes: hisG (SAMN04488071_0586, A0A1G6UGM4)
  1-(5-phospho-beta-D-ribosyl)-ATP + diphosphate = 5-phospho-alpha-D-ribose 1-diphosphate + ATP [RHEA:18473]
Step 2 of 9: phosphoribosyl-ATP diphosphatase (EC 3.6.1.31). Genes: hisE (SAMN04488071_0213, A0A1G6TFC1)
  1-(5-phospho-beta-D-ribosyl)-ATP + H2O = 1-(5-phospho-beta-D-ribosyl)-5'-AMP + diphosphate + H(+) [RHEA:22828]
Step 3 of 9: phosphoribosyl-AMP cyclohydrolase (EC 3.5.4.19); phosphoribosyl-ATP diphosphatase (EC 3.6.1.31). Genes: hisI (SAMN04488071_1455, A0A1G6Y2F4)
  1-(5-phospho-beta-D-ribosyl)-5'-AMP + H2O = 1-(5-phospho-beta-D-ribosyl)-5-[(5-phospho-beta-D-ribosylamino)methylideneamino]imidazole-4-carboxamide [RHEA:20049]
  1-(5-phospho-beta-D-ribosyl)-ATP + H2O = 1-(5-phospho-beta-D-ribosyl)-5'-AMP + diphosphate + H(+) [RHEA:22828]
Step 4 of 9: 1-(5-phosphoribosyl)-5-[(5-phosphoribosylamino)methylideneamino]imidazole-4-carboxamide isomerase (EC 5.3.1.16). Genes: hisA (SAMN04488071_0211, A0A1G6TGL3)
  1-(5-phospho-beta-D-ribosyl)-5-[(5-phospho-beta-D-ribosylamino)methylideneamino]imidazole-4-carboxamide = 5-[(5-phospho-1-deoxy-D-ribulos-1-ylimino)methylamino]-1-(5-phospho-beta-D-ribosyl)imidazole-4-carboxamide [RHEA:15469]
Step 5 of 9: imidazole glycerol-phosphate synthase (EC 4.3.2.10). Genes: SAMN04488071_0186 (A0A1G6TBP3), hisF (SAMN04488071_0212, A0A1G6TEE1)
  5-[(5-phospho-1-deoxy-D-ribulos-1-ylimino)methylamino]-1-(5-phospho-beta-D-ribosyl)imidazole-4-carboxamide + L-glutamine = D-erythro-1-(imidazol-4-yl)glycerol 3-phosphate + 5-amino-1-(5-phospho-beta-D-ribosyl)imidazole-4-carboxamide + L-glutamate + H(+) [RHEA:24793]
Step 5 of 9: imidazole glycerol-phosphate synthase (EC 4.3.2.10); glutaminase (EC 3.5.1.2). Genes: hisH (SAMN04488071_0187, A0A1G6TBQ4), hisH (SAMN04488071_0210, A0A1G6TEE4)
  5-[(5-phospho-1-deoxy-D-ribulos-1-ylimino)methylamino]-1-(5-phospho-beta-D-ribosyl)imidazole-4-carboxamide + L-glutamine = D-erythro-1-(imidazol-4-yl)glycerol 3-phosphate + 5-amino-1-(5-phospho-beta-D-ribosyl)imidazole-4-carboxamide + L-glutamate + H(+) [RHEA:24793]
  L-glutamine + H2O = L-glutamate + NH4(+) [RHEA:15889]
Step 6 of 9: imidazoleglycerol-phosphate dehydratase (EC 4.2.1.19). Genes: hisB (SAMN04488071_0209, A0A1G6TEA6)
  D-erythro-1-(imidazol-4-yl)glycerol 3-phosphate = 3-(imidazol-4-yl)-2-oxopropyl phosphate + H2O [RHEA:11040]
Step 7 of 9: histidinol-phosphate transaminase (EC 2.6.1.9). Genes: hisC (SAMN04488071_1321, A0A1G6XQD1)
  L-histidinol phosphate + 2-oxoglutarate = 3-(imidazol-4-yl)-2-oxopropyl phosphate + L-glutamate [RHEA:23744]
Step 8 of 9: histidinol-phosphatase (EC 3.1.3.15). Genes: SAMN04488071_1506 (A0A1G6Y8X8)
  L-histidinol phosphate + H2O = L-histidinol + phosphate [RHEA:14465]
Step 9 of 9: histidinol dehydrogenase (EC 1.1.1.23). Genes: hisD (SAMN04488071_0585, A0A1G6UIG7)
  L-histidinol + 2 NAD(+) + H2O = L-histidine + 2 NADH + 3 H(+) [RHEA:20641]

Not placed at a step:
Other members. Genes: hisZ (SAMN04488071_3091, A0A1G7DFD7)
